Organism: Terribacillus goriensis MP602, genome GCF_000725365.1 (Bacilli); 23 of 26 orthologous groups of one pathway present.

- AlaS, Alanyl-tRNA synthetase (COG0013; EC 6.1.1.7): GZ22_RS09325 (WP_038561554.1, 878 aa)
- AsnS, Aspartyl/asparaginyl-tRNA synthetase (COG0017; EC 6.1.1.22): GZ22_RS07930 (WP_038560851.1, 430 aa)
- ArgS, Arginyl-tRNA synthetase (COG0018; EC 6.1.1.19): GZ22_RS01695 (WP_038558100.1, 560 aa), GZ22_RS14590 (WP_038564019.1, 556 aa)
- AspS, Aspartyl-tRNA synthetase (COG0173; EC 6.1.1.12): GZ22_RS09375 (WP_038561582.1, 594 aa)
- CysS, Cysteinyl-tRNA synthetase (COG0215; EC 6.1.1.16): GZ22_RS17045 (WP_038565120.1, 466 aa)
- GatA, Asp-tRNAAsn/Glu-tRNAGln amidotransferase A subunit or related amidase (COG0154; EC 6.3.5.7): GZ22_RS03015 (WP_038558547.1, 488 aa), GZ22_RS11545 (WP_038562661.1, 473 aa), GZ22_RS14165 (WP_051748297.1, 466 aa)
- GatB, Asp-tRNAAsn/Glu-tRNAGln amidotransferase B subunit (COG0064): GZ22_RS03020 (WP_038558549.1, 476 aa)
- GatC, Asp-tRNAAsn/Glu-tRNAGln amidotransferase C subunit (COG0721): GZ22_RS03010 (WP_038558545.1, 96 aa)
- GlyS, Glycyl-tRNA synthetase beta subunit (COG0751; EC 6.1.1.14): GZ22_RS09020 (WP_038561403.1, 695 aa)
- GlyQ, Glycyl-tRNA synthetase alpha subunit (COG0752; EC 6.1.1.14): GZ22_RS09025 (WP_038561406.1, 296 aa)
- HisS, Histidyl-tRNA synthetase (COG0124; EC 6.1.1.21): GZ22_RS09380 (WP_038561585.1, 430 aa)
- IleS, Isoleucyl-tRNA synthetase (COG0060; EC 6.1.1.5): GZ22_RS06190 (WP_038559997.1, 917 aa)
- LeuS, Leucyl-tRNA synthetase (COG0495; EC 6.1.1.4): GZ22_RS16960 (WP_038565083.1, 804 aa)
- LysU, Lysyl-tRNA synthetase (class II) (COG1190; EC 6.1.1.6): GZ22_RS10795 (WP_174416625.1, 499 aa)
- MetG, Methionyl-tRNA synthetase (COG0143; EC 6.1.1.10): GZ22_RS11035 (WP_038562477.1, 652 aa)
- PheS, Phenylalanyl-tRNA synthetase alpha subunit (COG0016; EC 6.1.1.20): GZ22_RS10255 (WP_038562108.1, 344 aa)
- PheT, Phenylalanyl-tRNA synthetase beta subunit (COG0072; EC 6.1.1.20): GZ22_RS10250 (WP_038562104.1, 808 aa)
- ProS, Prolyl-tRNA synthetase (COG0442; EC 6.1.1.15): GZ22_RS06745 (WP_038560282.1, 565 aa), GZ22_RS12815 (WP_038563205.1, 478 aa)
- SerS, Seryl-tRNA synthetase (COG0172; EC 6.1.1.11): GZ22_RS11255 (WP_038565927.1, 424 aa)
- TrpS, Tryptophanyl-tRNA synthetase (COG0180; EC 6.1.1.2): GZ22_RS04910 (WP_038559358.1, 328 aa)
- TyrS, Tyrosyl-tRNA synthetase (COG0162; EC 6.1.1.1): GZ22_RS10625 (WP_038562283.1, 425 aa)
- ThrS, Threonyl-tRNA synthetase (COG0441; EC 6.1.1.3): GZ22_RS10325 (WP_038562142.1, 648 aa), GZ22_RS11890 (WP_051748235.1, 397 aa)
- ValS, Valyl-tRNA synthetase (COG0525; EC 6.1.1.9): GZ22_RS09820 (WP_038565862.1, 884 aa)
Not found in this genome: GRS1 (COG0423), LysS (COG1384), SepRS (COG2024)

Pathway or system: Aminoacyl-tRNA synthetases.
